Organism: Shimwellia blattae DSM 4481 = NBRC 105725. Proteins placed by automatic annotation (unreviewed entries).

Other members. Genes: mdoD (EBL_c20280, I2B9B5), mdoH (EBL_c24380, I2BAH3), mdoG (EBL_c24390, I2BAH4), mdoC (EBL_c24400, I2BAH5)

Pathway: osmoregulated periplasmic glucan (OPG) biosynthesis (glycan metabolism) in Shimwellia blattae DSM 4481 = NBRC 105725.
